Organism: Brachybacterium paraconglomeratum. Proteins placed by automatic annotation (unreviewed entries).

Sub-pathway: L-seryl-tRNA(Sec) from L-serine and tRNA(Sec)
Step 1 of 1: serine--tRNA ligase (EC 6.1.1.11). Genes: serS (DS079_03415, A0A3R8QRI3)
  tRNA(Sec) + L-serine + ATP = L-seryl-tRNA(Sec) + AMP + diphosphate + H(+) [RHEA:42580]
  tRNA(Ser) + L-serine + ATP = L-seryl-tRNA(Ser) + AMP + diphosphate + H(+) [RHEA:12292]

Sub-pathway: selenocysteinyl-tRNA(Sec) from L-seryl-tRNA(Sec) (bacterial route)
Step 1 of 1: L-seryl-tRNA(Sec) selenium transferase (EC 2.9.1.1). Genes: selA (DS079_02085, A0A3R8QW99)
  L-seryl-tRNA(Sec) + selenophosphate + H(+) = L-selenocysteinyl-tRNA(Sec) + phosphate [RHEA:22728]

Pathway: selenocysteinyl-tRNA(Sec) biosynthesis (aminoacyl-trna biosynthesis) in Brachybacterium paraconglomeratum.
